One subsystem of Path2Models BMID000000142025, a genome-scale metabolic model of Collimonas fungivorans (strain Ter331): 5 reactions and 14 genes.
The model assigns no subsystems; reactions are grouped by the KEGG pathway of their KEGG reaction, so a group may be only a fragment of its pathway. Arrows are two-way because the pipeline did not curate directions.

- H2O + citraconate(2-) ⇌ D-erythro-3-methylmalate(2-) in the intracellular. R03898 (EC 4.2.1.35), encoded by CFU_1866 or CFU_1867. KEGG R03898.
- NADH(2-) + CO(2) + 2-oxobutanoate ⇌ D-erythro-3-methylmalate(2-) + NAD(+) in the intracellular. (2R,3S)-3-methylmalate:NAD+ oxidoreductase (EC 1.1.1.85, 1.1.1.n5), encoded by CFU_1868. KEGG R00994.
- H2O + citraconate(2-) ⇌ D-citramalate(2-) in the intracellular. (R)-2-Methylmalate hydro-lyase (EC 4.2.1.35), encoded by CFU_1866 or CFU_1867. KEGG R03896.
- H(+) + 2 pyruvate ⇌ CO(2) + 2-acetyllactate in the intracellular. pyruvate:pyruvate acetaldehydetransferase (decarboxylating) (EC 2.2.1.6, 4.1.3.18), encoded by CFU_1261 or CFU_1262 or CFU_2002 or CFU_2016 or MetaCyc_GJNH_1268_MONOMER or MetaCyc_GJNH_1269_MONOMER or MetaCyc_GJNH_1953_MONOMER or MetaCyc_GJNH_2015_MONOMER or MetaCyc_GJNH_2029_MONOMER. KEGG R00006, R00226.
- CoA + itaconate(2-) + ATP ⇌ itaconyl-CoA(5-) + ADP + phosphate in the intracellular. Itaconate:CoA ligase (ADP-forming) (EC 6.2.1.5), encoded by CFU_3800 or CFU_3801. KEGG R02404.

Subsystem: C5-Branched dibasic acid metabolism